MapMan bin: RNA processing > mRNA sequestration > ribonuclease (TSN)
Species: Davidia involucrata
Database: MapMan bin assignment (PLAZA 5.0)
Identifier: 16.8.5
Parent bin: RNA processing > mRNA sequestration

Genes assigned to this bin (2):
- Dinv23243
- Dinv13697
